EMBL GEMs Romboutsia timonensis Marseille P326: Cell Envelope Biosynthesis
Organism: Romboutsia timonensis Marseille P326
50 reactions and 24 genes.
The model file names no subsystems; reactions are grouped by the subsystem or pathway that their identifiers have in BiGG, VMH, KEGG or MetaCyc, so a group may be only a fragment of its pathway.

1. Acyl-[acyl-carrier-protein] synthetase  (n-C16:0) (AACPS3), EC 6.2.1.20
   Acyl carrier protein + ATP + Hexadecanoate (n-C16:0) -> AMP + Palmitoyl-ACP (n-C16:0ACP) + Diphosphate  (cytosol)

2. Acyl-[acyl-carrier-protein] synthetase  (n-C16:1) (AACPS4)
   Acyl carrier protein + ATP + Hexadecenoate (n-C16:1) -> AMP + Cis-hexadec-9-enoyl-[acyl-carrier protein] (n-C16:1) + Diphosphate  (cytosol)

3. Acyl-[acyl-carrier-protein] synthetase  (n-C18:0) (AACPS6), EC 6.2.1.20
   Acyl carrier protein + ATP + Octadecanoate (n-C18:0) -> AMP + Octadecanoyl-ACP (n-C18:0ACP) + Diphosphate  (cytosol)

4. Acyl-[acyl-carrier-protein] synthetase  (n-C12:0) (AACPS7), EC 6.2.1.
   Acyl carrier protein + ATP + Dodecanoate (n-C12:0) -> AMP + Dodecanoyl-ACP (n-C12:0ACP) + Diphosphate  (cytosol)

5. D-alanine-D-alanine ligase (reversible) (ALAALAr), EC 6.3.2.4
   2 D-Alanine + ATP <-> ADP + D-Alanyl-D-alanine + H+ + Phosphate  (cytosol)
   Genes: BN7997_RS00420

6. UDP-N-acetylmuramoyl-L-alanyl-D-glutamyl-meso-2,6-diaminopimeloyl-D-alanyl-D-alanine synthetase (UGMDDS), EC 6.3.2.10
   D-Alanyl-D-alanine + ATP + UDP-N-acetylmuramoyl-L-alanyl-D-gamma-glutamyl-meso-2,6-diaminopimelate -> ADP + H+ + Phosphate + UDP-N-acetylmuramoyl-L-alanyl-D-glutamyl-meso-2,6-diaminopimeloyl-D-alanyl-D-alanine  (cytosol)
   Genes: BN7997_RS04100

7. Phospho-N-acetylmuramoyl-pentapeptide-transferase (meso-2,6-diaminopimelate) (PAPPT3), EC 2.7.8.13
   Undecaprenyl phosphate + UDP-N-acetylmuramoyl-L-alanyl-D-glutamyl-meso-2,6-diaminopimeloyl-D-alanyl-D-alanine -> Undecaprenyl-diphospho-N-acetylmuramoyl-L-alanyl-D-glutamyl-meso-2,6-diaminopimeloyl-D-alanyl-D-alanine + UMP  (cytosol)
   Genes: WP_071119601.1

8. UDP-N-acetylglucosamine-N-acetylmuramyl-(pentapeptide)pyrophosphoryl-undecaprenol N-acetylglucosamine transferase (UAGPT3), EC 2.4.1.227
   UDP-N-acetyl-D-glucosamine + Undecaprenyl-diphospho-N-acetylmuramoyl-L-alanyl-D-glutamyl-meso-2,6-diaminopimeloyl-D-alanyl-D-alanine -> H+ + Undecaprenyl-diphospho-N-acetylmuramoyl-(N-acetylglucosamine)-L-ala-D-glu-meso-2,6-diaminopimeloyl-D-ala-D-ala + UDP  (cytosol)
   Genes: murG or BN7997_RS13975

9. PBP substrate translocator (UAAGMDt)
   Undecaprenyl-diphospho-N-acetylmuramoyl-(N-acetylglucosamine)-L-ala-D-glu-meso-2,6-diaminopimeloyl-D-ala-D-ala [cytosol] <-> Undecaprenyl-diphospho-N-acetylmuramoyl-(N-acetylglucosamine)-L-ala-D-glu-meso-2,6-diaminopimeloyl-D-ala-D-ala [extracellular space]
   Genes: WP_071121349.1

10. Fatty-acid-CoA thioesterase (tetradecanoate) (FACOAE140), EC 3.1.2.2
   H2O + Tetradecanoyl-CoA (n-C14:0CoA) -> CoA + H+ + Tetradecanoate (n-C14:0)  (cytosol)

11. Acyl-[acyl-carrier-protein] synthetase (n-C14:0) (AACPS1), EC 6.2.1.20
   Acyl carrier protein + ATP + Tetradecanoate (n-C14:0) -> AMP + Myristoyl-ACP (n-C14:0ACP) + Diphosphate  (cytosol)

12. Fatty-acid-CoA thioesterase (octadecenoate) (FACOAE181)
   H2O + Octadecenoyl-CoA (n-C18:1CoA) -> CoA + H+ + Octadecenoate (n-C18:1)  (cytosol)

13. Acyl-[acyl-carrier-protein] synthetase  (n-C18:1) (AACPS5)
   Acyl carrier protein + ATP + Octadecenoate (n-C18:1) -> AMP + Cis-octadec-11-enoyl-[acyl-carrier protein] (n-C18:1) + Diphosphate  (cytosol)

14. Fatty-acid-CoA thioesterase (octanoate) (FACOAE80)
   H2O + Octanoyl-CoA (n-C8:0CoA) -> CoA + H+ + Octanoate (n-C8:0)  (cytosol)

15. Fatty-acid-CoA ligase (tetradecenoate transport via vectoral Co-A coupling) (FACOAL141t2pp)
   ATP [cytosol] + CoA [cytosol] + H+ [periplasm] + Tetradecenoate (n-C14:1) [periplasm] -> AMP [cytosol] + H+ [cytosol] + Diphosphate [cytosol] + Tetradecenoyl-CoA (n-C14:1CoA) [cytosol]

16. Fatty-acid-CoA thioesterase (tetradecenoate) (FACOAE141)
   H2O + Tetradecenoyl-CoA (n-C14:1CoA) -> CoA + H+ + Tetradecenoate (n-C14:1)  (cytosol)

17. Acyl-[acyl-carrier-protein] synthetase  (n-C14:1) (AACPS2), EC 6.2.1.20
   Acyl carrier protein + ATP + Tetradecenoate (n-C14:1) -> AMP + Diphosphate + Cis-tetradec-7-enoyl-[acyl-carrier protein] (n-C14:1)  (cytosol)

18. Fatty-acid-CoA ligase (hexadecenoate transport via vectoral Co-A coupling) (FACOAL161t2pp)
   ATP [cytosol] + CoA [cytosol] + H+ [periplasm] + Hexadecenoate (n-C16:1) [periplasm] -> AMP [cytosol] + H+ [cytosol] + Hexadecenoyl-CoA (n-C16:1CoA) [cytosol] + Diphosphate [cytosol]

19. Glucosamine-1-phosphate N-acetyltransferase (G1PACT), EC 2.3.1.157
   Acetyl-CoA + D-Glucosamine 1-phosphate -> N-Acetyl-D-glucosamine 1-phosphate + CoA + H+  (cytosol)
   Genes: glmU

20. UDP-N-acetylglucosamine diphosphorylase (UAGDP), EC 2.7.7.23
   N-Acetyl-D-glucosamine 1-phosphate + H+ + UTP -> Diphosphate + UDP-N-acetyl-D-glucosamine  (cytosol)
   Genes: glmU

21. UDP-N-acetylglucosamine 1-carboxyvinyltransferase (UAGCVT), EC 2.5.1.7
   Phosphoenolpyruvate + UDP-N-acetyl-D-glucosamine -> Phosphate + UDP-N-acetyl-3-O-(1-carboxyvinyl)-D-glucosamine  (cytosol)
   Genes: murA or murA

22. UDP-N-acetylenolpyruvoylglucosamine reductase (UAPGR), EC 1.3.1.98
   H+ + NADPH + UDP-N-acetyl-3-O-(1-carboxyvinyl)-D-glucosamine -> NADP+ + UDP-N-acetylmuramate  (cytosol)
   Genes: murB

23. UDP-N-acetylmuramoyl-L-alanine synthetase (UAMAS), EC 6.3.2.8
   L-Alanine + ATP + UDP-N-acetylmuramate -> ADP + H+ + Phosphate + UDP-N-acetylmuramoyl-L-alanine  (cytosol)
   Genes: murC

24. UDP-N-acetylmuramoyl-L-alanyl-D-glutamate synthetase (UAMAGS), EC 6.3.2.9
   ATP + D-Glutamate + UDP-N-acetylmuramoyl-L-alanine -> ADP + H+ + Phosphate + UDP-N-acetylmuramoyl-L-alanyl-D-glutamate  (cytosol)
   Genes: murD

25. UDP-N-acetylmuramoyl-L-alanyl-D-glutamyl-meso-2,6-diaminopimelate synthetase (UAAGDS), EC 6.3.2.13
   Meso-2,6-Diaminoheptanedioate + ATP + UDP-N-acetylmuramoyl-L-alanyl-D-glutamate -> ADP + H+ + Phosphate + UDP-N-acetylmuramoyl-L-alanyl-D-gamma-glutamyl-meso-2,6-diaminopimelate  (cytosol)
   Genes: BN7997_RS04040

26. Alpha-D-glucose cytidylyltransferase (G1PCTYT), EC 2.7.7.33
   CTP + D-Glucose 1-phosphate + H+ <-> Diphosphate + CDP-glucose  (cytosol)

27. CDP glucose 4 6 dehydratase (CDPGLC46DH), EC 4.2.1.45
   CDP-glucose -> H2O + CDP-4-dehydro-6-deoxy-D-glucose  (cytosol)

28. CDP 4 dehydro 6 deoxyglucose reductase (CDP4D6DGLCRx)
   H+ + NADH + CDP-4-dehydro-6-deoxy-D-glucose -> H2O + NAD+ + CDP-4-dehydro-3-6-dideoxy-D-glucose  (cytosol)

29. CDP abequose synthase (CDPABEQS)
   H+ + NADH + CDP-4-dehydro-3-6-dideoxy-D-glucose -> NAD+ + CDP-abequose  (cytosol)

30. Abequosyl transferase (UDCPAT)
   CDP-abequose + Undecaprenyl diphosphate galactose-rhamnose-mannose -> CDP + H+ + Undecaprenyl diphosphate galactose-rhamnose-mannose-abequose  (cytosol)

31. O-antigen Acetyl-Transferase (OACT)
   Acetyl-CoA + Undecaprenyl diphosphate galactose-rhamnose-mannose-abequose -> CoA + Undecaprenyl diphosphate galactose-rhamnose-mannose-abequose-acetyl  (cytosol)

32. Glucose-1-phosphate thymidylyltransferase (G1PTT), EC 2.7.7.24
   DTTP + D-Glucose 1-phosphate + H+ -> DTDPglucose + Diphosphate  (cytosol)
   Genes: rfbA

33. DTDPglucose 4,6-dehydratase (TDPGDH), EC 4.2.1.46
   DTDPglucose -> DTDP-4-dehydro-6-deoxy-D-glucose + H2O  (cytosol)
   Genes: rfbB

34. DTDP-4-dehydrorhamnose 3,5-epimerase (TDPDRE), EC 5.1.3.13
   DTDP-4-dehydro-6-deoxy-D-glucose -> DTDP-4-dehydro-6-deoxy-L-mannose  (cytosol)
   Genes: BN7997_RS06525 or rfbC

35. UTP-glucose-1-phosphate uridylyltransferase (irreversible) (GALUi), EC 2.7.7.9
   D-Glucose 1-phosphate + H+ + UTP -> Diphosphate + UDPglucose  (cytosol)
   Genes: galU

36. UDPglucose 6-dehydrogenase (UDPGD), EC 1.1.1.22
   H2O + 2 NAD+ + UDPglucose -> 3 H+ + 2 NADH + UDP-D-glucuronate  (cytosol)
   Genes: BN7997_RS03775

37. Glutamine-fructose-6-phosphate transaminase (GF6PTA), EC 2.6.1.16
   D-Fructose 6-phosphate + L-Glutamine -> D-Glucosamine 6-phosphate + L-Glutamate  (cytosol)
   Genes: glmS

38. Phosphoglucosamine mutase (PGAMT), EC 5.4.2.10
   D-Glucosamine 1-phosphate <-> D-Glucosamine 6-phosphate  (cytosol)
   Genes: glmM

39. Glutamate racemase (GLUR), EC 5.1.1.3
   D-Glutamate <-> L-Glutamate  (cytosol)
   Genes: murI

40. Mannose-1-phosphate guanylyltransferase (GDP) (MAN1PT2), EC 2.7.7.22
   GDP + H+ + D-Mannose 1-phosphate -> GDP-D-mannose + Phosphate  (cytosol)
   Genes: BN7997_RS10235

41. Mannosyl transferase (UDCPMT)
   GDP-D-mannose + Undecaprenyl diphosphate galactose-rhamnose -> GDP + H+ + Undecaprenyl diphosphate galactose-rhamnose-mannose  (cytosol)

42. Murein D,D-carboxypeptidase (murein5px4p) (periplasm) (MDDCP1ex), EC 3.4.16.4
   H2O + Two disacharide linked murein units, pentapeptide crosslinked tetrapeptide (A2pm->D-ala) (middle of chain) -> D-Alanine + Two disacharide linked murein units, tetrapeptide corsslinked tetrapeptide (A2pm->D-ala) (middle of chain)  (extracellular space)
   Genes: BN7997_RS04955

43. Murein D,D-carboxypeptidase (murein5px4px4p) (periplasm) (MDDCP2ex), EC 3.4.16.4
   H2O + Three disacharide linked murein units (pentapeptide crosslinked tetrapeptide (A2pm->D-ala) tetrapeptide corsslinked tetrapeptide (A2pm->D-ala)) (middle of chain) -> D-Alanine + Three disacharide linked murein units (tetrapeptide crosslinked tetrapeptide (A2pm->D-ala) & tetrapeptide corsslinked tetrapeptide (A2pm->D-ala)) (middle of chain)  (extracellular space)
   Genes: BN7997_RS04955

44. Murein D,D-carboxypeptidase (murein5p5p) (periplasm) (MDDCP3ex), EC 3.4.16.4
   H2O + Two linked disacharide pentapeptide murein units (uncrosslinked, middle of chain) -> D-Alanine + Two linked disacharide pentapeptide and tetrapeptide murein units (uncrosslinked, middle of chain)  (extracellular space)
   Genes: BN7997_RS04955

45. Murein D,D-carboxypeptidase (murein5p4p) (periplasm) (MDDCP4ex), EC 3.4.16.4
   H2O + Two linked disacharide pentapeptide and tetrapeptide murein units (uncrosslinked, middle of chain) -> D-Alanine + Two linked disacharide tetrapeptide murein units (uncrosslinked, middle of chain)  (extracellular space)
   Genes: BN7997_RS04955

46. Murein D,D-carboxypeptidase (murein5p3p) (periplasm) (MDDCP5ex), EC 3.4.16.4
   H2O + Two linked disacharide pentapeptide and tripeptide murein units (uncrosslinked, middle of chain) -> D-Alanine + Two linked disacharide tetrapeptide and tripeptide murein units (uncrosslinked, middle of chain)  (extracellular space)
   Genes: BN7997_RS04955

47. Undecaprenyl-diphosphatase (UDCPDP)
   H2O + Undecaprenyl diphosphate -> H+ + Phosphate + Undecaprenyl phosphate  (cytosol)
   Genes: WP_071121362.1

48. Undecaprenol-phosphate galactosephosphotransferase (UDCPGT)
   2 H+ + Undecaprenyl phosphate + UDPgalactose -> UMP + Undecaprenyl diphosphate galactose  (cytosol)

49. Rhamnosyl transferase (UDCPRT)
   DTDP-L-rhamnose + Undecaprenyl diphosphate galactose -> DTDP + H+ + Undecaprenyl diphosphate galactose-rhamnose  (cytosol)

50. Undecaprenyl-diphosphatase (periplasm) (UDCPDPex)
   H2O + Undecaprenyl diphosphate -> H+ + Phosphate + Undecaprenyl phosphate  (extracellular space)
   Genes: WP_071121362.1

Genes: BN7997_RS00420, glmU, rfbA, galU, glmS, murI, BN7997_RS10235, BN7997_RS04955, WP_071119601.1, glmM, BN7997_RS06525, rfbC, rfbB, BN7997_RS04040, WP_071121349.1, murA, murG, BN7997_RS13975, murD, murC, murB, WP_071121362.1, BN7997_RS03775, BN7997_RS04100